Teichoic acid biosynthesis - Tenacibaculum pacificus
KEGG pathway tpac00552
Organism: Tenacibaculum pacificus (Prokaryotes > Bacteria > Bacteroidota > Tenacibaculum)
Projected from a reference pathway through KEGG orthologs, so not all of it need apply to this organism.
Class: Metabolism > Glycan biosynthesis and metabolism

[Reactions]
di-trans,poly-cis-Undecaprenyl diphosphate => di-trans,poly-cis-Undecaprenyl phosphate. di-trans,poly-cis-Undecaprenyl diphosphate + H2O <=> di-trans,poly-cis-Undecaprenyl phosphate + Orthophosphate (R05627, EC 3.6.1.27). Catalysed by undecaprenyl-diphosphatase: PG913_01630; undecaprenyl-diphosphatase: PG913_09725.
